Organism: Commensalibacter melissae. Proteins placed by automatic annotation (unreviewed entries).

Sub-pathway: glutathione from L-cysteine and L-glutamate
Step 2 of 2: glutathione synthase (EC 6.3.2.3). Genes: gshB (DK869_01465, A0A318N3E6)
  gamma-L-glutamyl-L-cysteine + glycine + ATP = glutathione + ADP + phosphate + H(+) [RHEA:13557]

Pathway: glutathione biosynthesis (sulfur metabolism) in Commensalibacter melissae.
